Protein ubiquitination in Alligator mississippiensis

Class: Protein modification. Proteins placed by automatic annotation (unreviewed entries).

Member: small monomeric GTPase (EC 3.6.5.2). Genes: RAB40C (Y1Q_0020375, A0A151N751), RAB40B (Y1Q_0013405, A0A151NVA0)
  GTP + H2O = GDP + phosphate + H(+) [RHEA:19669]
Member: non-specific serine/threonine protein kinase (EC 2.7.11.1). Genes: VPRBP (Y1Q_0005471, A0A151MF15)
  L-threonyl-[protein] + ATP = O-phospho-L-threonyl-[protein] + ADP + H(+) [RHEA:46608]
  L-seryl-[protein] + ATP = O-phospho-L-seryl-[protein] + ADP + H(+) [RHEA:17989]
Other members. Genes: KLHL21 (Y1Q_0011824, A0A151LYM2), UBR3 (Y1Q_0011529, A0A151M042), DTX3L (Y1Q_0011720, A0A151M0W2), MARCH4 (Y1Q_0011797, A0A151M156), TULP4 (Y1Q_0009105, A0A151M295), PARK2 (Y1Q_0009136, A0A151M2E6), DTX3 (Y1Q_0011414, A0A151M638), MARCH9 (Y1Q_0009483, A0A151M653), KLHL3 (Y1Q_0010859, A0A151M784), UHRF1 (Y1Q_0012703, A0A151M8N6), ASB7 (Y1Q_0001326, A0A151M932), ENC1 (Y1Q_0001366, A0A151M988), NEDD4L (Y1Q_0001507, A0A151M9R4), TRAF6 (Y1Q_0000520, A0A151MBD1), SRF (Y1Q_0002867, A0A151MCI1), Y1Q_0002872 (A0A151MCK0), Y1Q_0003077 (A0A151MDD0), LTN1 (Y1Q_0003239, A0A151ME01), TTC3 (Y1Q_0003303, A0A151ME71), CISH (Y1Q_0005465, A0A151MEM1), ANAPC2 (Y1Q_0005499, A0A151MEU5), ASB6 (Y1Q_0005683, A0A151MFH8), UBAC1 (Y1Q_0005796, A0A151MFX4), ASB3 (Y1Q_0002229, A0A151MGG5), RNF2 (Y1Q_0004269, A0A151MI80), KLHL20 (Y1Q_0004357, A0A151MIH7), UBA7 (Y1Q_0002107, A0A151MJ53), RNF168 (Y1Q_0014095, A0A151MK06), RAD18 (Y1Q_0023775, A0A151MK62), CRBN (Y1Q_0023801, A0A151MK68), RNF138 (Y1Q_0003909, A0A151MNP6), RNF125 (Y1Q_0003910, A0A151MNQ3), MYLIP (Y1Q_0002004, A0A151MNV7), ASB4 (Y1Q_0019158, A0A151MQ92), Y1Q_0021212 (A0A151MRX1), SYVN1 (Y1Q_0006898, A0A151MTK5), Y1Q_0017045 (A0A151MTP2), Y1Q_0016017 (A0A151MV91), Y1Q_0009774 (A0A151MWQ4), FBXO32 (Y1Q_0017891, A0A151MXF8), DCAF13 (Y1Q_0017981, A0A151MY21), FBXO43 (Y1Q_0018006, A0A151MY51), ASB14 (Y1Q_0023138, A0A151MZ46), RNF40 (Y1Q_0020504, A0A151MZ63), KLHL15 (Y1Q_0022408, A0A151N0A5), ASB9-1 (Y1Q_0022462, A0A151N0I2), ASB11 (Y1Q_0022461, A0A151N0I6), SOCS1 (Y1Q_0008173, A0A151N198), Y1Q_0008356 (A0A151N1Q5), SMURF2 (Y1Q_0016372, A0A151N2Z0), SOCS4 (Y1Q_0002557, A0A151N3B4), UBE4B (Y1Q_0006072, A0A151N3U0), SPSB1 (Y1Q_0006085, A0A151N3Z5), KLHL22 (Y1Q_0022746, A0A151N4B7), Y1Q_0006036 (A0A151N4D4), WSB2 (Y1Q_0022820, A0A151N4H9), RNF185 (Y1Q_0022777, A0A151N4I9), Y1Q_0006097 (A0A151N4K9), Y1Q_0022854 (A0A151N4N1), KCTD21 (Y1Q_0003419, A0A151N4V0), RNF215-1 (Y1Q_0022883, A0A151N4V4), DTX2 (Y1Q_0007030, A0A151N5A3), WSB1-1 (Y1Q_0007149, A0A151N5P5), SPSB3 (Y1Q_0020409, A0A151N7H8), RING1 (Y1Q_0004991, A0A151N7T0), SHRPRBCK1R (Y1Q_0010567, A0A151N7T5), FBXO25 (Y1Q_0011233, A0A151N7T8), ASB1-1 (Y1Q_0008704, A0A151N9L0), ASB18 (Y1Q_0008719, A0A151N9M9), Y1Q_0008807 (A0A151NA07), CUL3 (Y1Q_0024482, A0A151NAI8), Y1Q_0024462 (A0A151NAM9), TRIP12 (Y1Q_0024510, A0A151NAQ1), SIAH2 (Y1Q_0024572, A0A151NAV4), TIPARP (Y1Q_0024603, A0A151NBL7), FBXO31 (Y1Q_0021141, A0A151NCP0), HUWE1L (Y1Q_0000010, A0A151NCW7), RNF20 (Y1Q_0001017, A0A151NEH2), SOCS6 (Y1Q_0007948, A0A151NF33), Y1Q_0010174 (A0A151NFY2), CBLB (Y1Q_0010173, A0A151NGT1), MKRN1 (Y1Q_0024231, A0A151NI79), KEAP1 (Y1Q_0008883, A0A151NK45), HECTD1 (Y1Q_0008977, A0A151NKG4), ZNRF3 (Y1Q_0013183, A0A151NKK9), MYCBP2 (Y1Q_0017245, A0A151NKV4), FBXO5 (Y1Q_0021986, A0A151NLL1), KLHL36 (Y1Q_0010339, A0A151NM50), CUL4B (Y1Q_0015514, A0A151NN33), ITCH (Y1Q_0018086, A0A151NNT9), CBLL1 (Y1Q_0023339, A0A151NPA2), ASB13 (Y1Q_0023496, A0A151NPY3), CHFR (Y1Q_0018629, A0A151NRP6), ANAPC5 (Y1Q_0018771, A0A151NSC2), RNF43 (Y1Q_0013321, A0A151NTN2), DTX4 (Y1Q_0012246, A0A151NVJ4), Y1Q_0007656 (A0A151NVR8), RBCK1 (Y1Q_0010558, A0A151NVU8), Y1Q_0006175 (A0A151NWT0), SOCS3 (Y1Q_0012278, A0A151NX05), Y1Q_0006276 (A0A151NX68), UBE3A (Y1Q_0006260, A0A151NXE7), Y1Q_0006193 (A0A151NXG3), PRPF19 (Y1Q_0006425, A0A151NY26), DDB1 (Y1Q_0006410, A0A151NYZ5), SNAI1 (Y1Q_0002749, A0A151NZU4), ANAPC16 (Y1Q_0022256, A0A151NZV1), Y1Q_0002854 (A0A151P019), Y1Q_0000237 (A0A151P0A1), NEURL2 (Y1Q_0005974, A0A151P0A8), HECW2 (Y1Q_0017501, A0A151P267), CUL1 (Y1Q_0017483, A0A151P2L7), RNF41 (Y1Q_0003935, A0A151P2M8), CMTR1-1 (Y1Q_0013484, A0A151P2W8), UBR2 (Y1Q_0013664, A0A151P3L9), ASB8 (Y1Q_0009040, A0A151P5B3), SOCS7 (Y1Q_0012077, A0A151P5G9), Y1Q_0012126 (A0A151P5M7), Y1Q_0011001 (A0A151P609), CUL5 (Y1Q_0022994, A0A151P7B7), ASB2 (Y1Q_0015136, A0A151P8R8), ANAPC4 (Y1Q_0021472, A0A151PA10), FBXL5 (Y1Q_0021433, A0A151PAK2), Y1Q_0021715 (A0A151PAT6), SH3RF1 (Y1Q_0021757, A0A151PBC2), ASB16 (Y1Q_0018352, A0A151PBW3), CUL2 (Y1Q_0014461, A0A151PCR8), ASB15 (Y1Q_0019656, A0A151PEX5), UBE4A (Y1Q_0017414, A0A151PFX1), MIB1 (Y1Q_0018554, A0A151PH25), Y1Q_0024693 (A0A151PH26), Y1Q_0022127 (A0A151PJ64)
